UMP biosynthesis via de novo pathway in Drosophila busckii

Class: Pyrimidine metabolism. Proteins placed by automatic annotation (unreviewed entries).

Sub-pathway: (S)-dihydroorotate from bicarbonate
Step 2 of 3: aspartate carbamoyltransferase (EC 2.1.3.2). Genes: Dbus_chrXg931 (A0A0M4F995)
  carbamoyl phosphate + L-aspartate = N-carbamoyl-L-aspartate + phosphate + H(+) [RHEA:20013]

Sub-pathway: orotate from (S)-dihydroorotate (quinone route)
Step 1 of 1: dihydroorotate dehydrogenase (quinone) (EC 1.3.5.2). Genes: Dbus_chr3Rg389 (A0A0M3QXC6)
  (S)-dihydroorotate + a quinone = orotate + a quinol [RHEA:30187]

Not placed at a step:
Member: dihydropyrimidine dehydrogenase (NADP(+)) (EC 1.3.1.2). Genes: Dbus_chrXg782 (A0A0M4ETL3)
  5,6-dihydrouracil + NADP(+) = uracil + NADPH + H(+) [RHEA:18093]
Other members. Genes: Dbus_chr3Rg1439 (A0A0M3QXY6)
